Organism: Araneus ventricosus. Proteins placed by automatic annotation (unreviewed entries).

Sub-pathway: glutathione from L-cysteine and L-glutamate
Step 1 of 2: glutamate--cysteine ligase (EC 6.3.2.2). Genes: GCLC (AVEN_484_1, A0A4Y2KEZ6), AVEN_179048_1 (A0A4Y2PH72)
  L-cysteine + L-glutamate + ATP = gamma-L-glutamyl-L-cysteine + ADP + phosphate + H(+) [RHEA:13285]
Step 2 of 2: glutathione synthase (EC 6.3.2.3). Genes: gss (AVEN_146337_1, A0A4Y2I362)
  gamma-L-glutamyl-L-cysteine + glycine + ATP = glutathione + ADP + phosphate + H(+) [RHEA:13557]
  gamma-L-glutamyl-(2S)-2-aminobutanoate + glycine + ATP = ophthalmate + ADP + phosphate + H(+) [RHEA:72075]

Not placed at a step:
Other members. Genes: Gclm (AVEN_219511_1, A0A4Y2BMF3)

Pathway: glutathione biosynthesis (sulfur metabolism) in Araneus ventricosus.
